coenzyme A biosynthesis II (eukaryotic)

Organism: Saccharomyces cerevisiae S288C
Source: YeastCyc 27.5
This pathway was predicted computationally in this organism.

Reaction steps:
1. (R)-4'-phosphopantothenate + L-cysteine + ATP => H+ + (R)-4'-phosphopantothenoyl-L-cysteine + diphosphate + AMP (EC 6.3.2.51; RXN66-555)
   enzyme: phosphopantothenate-cysteine ligase, encoded by CAB2 (YIL083C); evidence: experimental, PMID 19266201
2. H+ + (R)-4'-phosphopantothenoyl-L-cysteine => 4'-phosphopantetheine + CO2 (EC 4.1.1.36; P-PANTOCYSDECARB-RXN)
   enzyme: phosphopantothenoylcysteine decarboxylase, encoded by CAB3 (YKL088W) + VHS3 (YOR054C) + SIS2 (YKR072C); evidence: experimental, PMID 19266201, 19915539
3. H+ + 4'-phosphopantetheine + ATP => 3'-dephospho-CoA + diphosphate (EC 2.7.7.3; PANTEPADENYLYLTRAN-RXN)
   enzyme: pantetheine-phosphate adenylyltransferase, encoded by CAB4 (YGR277C); evidence: experimental, PMID 19266201
4. 3'-dephospho-CoA + ATP => H+ + coenzyme A + ADP (EC 2.7.1.24; DEPHOSPHOCOAKIN-RXN)
   enzyme: dephospho-CoA kinase, encoded by CAB5 (YDR196C); evidence: experimental, PMID 19266201

Genes (6): CAB2, CAB3, VHS3, SIS2, CAB4, CAB5

Identifier: PWY-7851
Synonyms: CoA biosynthesis
Pathway class: Coenzyme A Biosynthesis
Linked pathways: (R)-4'-phosphopantothenate -> phosphopantothenate biosynthesis I
Evidence: computational

Summary:
General Background

coenzyme A (CoA) is a cofactor of ubiquitous occurrence in plants, bacteria, and animals needed in a large number of enzymatic reactions central to intermediary metabolism, including the oxidation of fatty acids, carbohydrates, and amino acids. Coenzyme A is the common acyl carrier in prokaryotic and eukaryotic cells required for a multitude of reactions for both biosynthetic and degradative pathways amongst others forming derivatives that are key intermediates in energy metabolism [PMID 16415216].

The biosynthesis of CoA is of equal importance with regard to its recognition as a target for antibacterial drug discovery and to the association of human neurodegenerative disorder with mutations in pantothenate kinase [PMID 15893380].

About This Pathway

CoA is synthesized from (R)-pantothenate in five enzymatic steps. pantothenate kinase / pantetheine kinase first phosphorylates pantothenate to (R)-4'-phosphopantothenate; the enzyme is feedback inhibited by CoA itself, accounting for the primary regulatory mechanism of CoA biosynthesis. The addition of L-cysteine, resulting in the formation of (R)-4'-phosphopantothenoyl-L-cysteine (PPC), is followed by decarboxylation of PPC to 4'-phosphopantetheine. phosphopantetheine adenylyltransferase and ddephospho-CoA kinase finally convert 4'-phosphopantetheine to CoA. All enzymes of this pathway are essential for growth.

The reactions in the biosynthetic route towards CoA are identical in most organisms, although there are differences in the functionality of the involved enzymes. In plants every step is catalyzed by single monofunctional enzymes, whereas in bacteria and mammals bifunctional enzymes are often employed [PMID 16415216].

The conversion of (R)-4'-phosphopantothenoyl-L-cysteine to 4'-phosphopantetheine is catalyzed by phosphopantothenoylcysteine decarboxylase (PPCDC), a unique heterotrimeric enzyme in Saccharomyces cerevisiae. The PPCDC consists of three genes, i.e. CAB3, SIS2 and VHS3 which although similar in structure are irreplaceable and fulfill distinctive essential functions in the protein complex. Out of the three genes two, i.e. SIS2 and VHS3 are moonlighting proteins which are not only involved as PPCDC subunits in coenzyme A biosynthesis [PMID 19915539] but also known to be inhibitors/negative regulators of the serine/threonine protein phosphatase Ppz1 in yeast [PMID 9636153, 11856338, 15192104]. Hence, this enzyme complex stands as an example of cross-talks between metabolic and signaling pathways indicating the possibility of exerting regulatory influence from one pathway to another [PMID 19915531].
